Protein homeostasis > ubiquitin-proteasome system > ubiquitin-fold protein conjugation > Cullin-based ubiquitylation complexes > SKP1-CUL1-FBX (SCF) E3 ubiquitin ligase complexes > UBQ-E2-recruiting component RBX1
Fragaria vesca, MapMan bin assignment (PLAZA 5.0)

Identifier: 19.2.2.8.1.3
Parent bin: Protein homeostasis > ubiquitin-proteasome system > ubiquitin-fold protein conjugation > Cullin-based ubiquitylation complexes > SKP1-CUL1-FBX (SCF) E3 ubiquitin ligase complexes

Genes assigned to this bin (3):
- FvH4_7g02520
- FvH4_7g12780
- FvH4_7g12820
